# RUFY2
Organism: Homo sapiens

Predicted complexes listed under this subunit:
- RUFY3, RUFY2 [hu.MAP3]
- RUFY3, RUFY2, RUFY1 [hu.MAP3]
- RUFY2, RUFY1 [hu.MAP2, hu.MAP3]
- SERPINB7, RUFY2, RUFY1 [hu.MAP2]
- RUFY3, RUFY2, GLT1D1, RUFY1 [hu.MAP3]
- RUFY3, RUFY2, GLT1D1, RUFY1, TRMT9B [hu.MAP3]